Acetyl-CoA biosynthesis in Anopheles maculatus

Class: Metabolic intermediate biosynthesis. Proteins placed by automatic annotation (unreviewed entries).

Sub-pathway: acetyl-CoA from acetate
Step 1 of 2: acetate kinase (EC 2.7.2.1). Genes: AMAM008173 (A0A182SJT0)
  acetate + ATP = acetyl phosphate + ADP [RHEA:11352]
